GMP biosynthesis via salvage pathway in Bradyrhizobium uaiense

Class: Purine metabolism. Proteins placed by automatic annotation (unreviewed entries).

Sub-pathway: GMP from guanine
Step 1 of 1: hypoxanthine phosphoribosyltransferase (EC 2.4.2.8); xanthine phosphoribosyltransferase (EC 2.4.2.22). Genes: gpt (FNJ47_40620, A0A6P1BTN4)
  IMP + diphosphate = hypoxanthine + 5-phospho-alpha-D-ribose 1-diphosphate [RHEA:17973]
  GMP + diphosphate = guanine + 5-phospho-alpha-D-ribose 1-diphosphate [RHEA:25424]
  XMP + diphosphate = xanthine + 5-phospho-alpha-D-ribose 1-diphosphate [RHEA:10800]
